Glycolysis / Gluconeogenesis in unclassified Oscillibacter (metagenomic species pangenome msp_1312)
Subsystem of Gut microbiome atlas model msp_1312, a genome-scale metabolic model of unclassified Oscillibacter (metagenomic species pangenome msp_1312). It holds 9 reactions.
The model file names no subsystems; reactions are grouped by the subsystem or pathway that their identifiers have in BiGG, VMH, KEGG or MetaCyc, so a group may be only a fragment of its pathway.

reaction | equation | compartment | EC | gene rule | PMID
rxn00011: pyruvate:thiamin diphosphate acetaldehydetransferase | Pyruvate + TPP + H+ -> CO2 + 2-Hydroxyethyl-ThPP | cytosol | 1.2.4.1, 2.2.1.6, 4.1.1.1 | - | -
rxn00247: ATP:oxaloacetate carboxy-lyase (transphosphorylating) | ATP + Oxaloacetate + H+ -> ADP + CO2 + Phosphoenolpyruvate | cytosol | 4.1.1.49 | - | -
rxn00704: alpha-D-Glucose 1-phosphate 1,6-phosphomutase | Glucose-1-phosphate <-> D-glucose-6-phosphate | cytosol | 5.4.2.2, 5.4.2.5 | - | -
rxn00747: D-Glyceraldehyde-3-phosphate ketol-isomerase | Glyceraldehyde3-phosphate <-> Glycerone-phosphate | cytosol | 5.3.1.1 | - | -
rxn00781: D-Glyceraldehyde-3-phosphate:NAD+ oxidoreductase(phosphorylating) | NAD + Phosphate + Glyceraldehyde3-phosphate <-> NADH + 1,3-Bisphospho-D-glycerate | cytosol | 1.2.1.12, 1.2.1.13, 1.2.1.59 | - | -
rxn01106: 2-Phospho-D-glycerate 2,3-phosphomutase | 2-Phospho-D-glycerate <-> 3-Phosphoglycerate | cytosol | 5.4.2.1, 5.4.2.4 | - | -
rxn01171: alpha-D-Glucose 1-epimerase | D-Glucose <-> beta-D-Glucose | cytosol | 5.1.3.3 | - | -
rxn01169: ATP:D-glucose 6-phosphotransferase | ATP + beta-D-Glucose -> ADP + beta-D-Glucose 6-phosphate | cytosol | 2.7.1.1, 2.7.1.2 | - | -
rxn13974: pyruvate:ferredoxin 2-oxidoreductase (CoA-acetylating) | CoA + Pyruvate + 2 Oxidizedferredoxin -> CO2 + Acetyl-CoA + 2 H+ + 2 Reducedferredoxin | cytosol | 1.2.7.1 | - | -